Quinolate metabolism in Tyrannus savana

Class: Secondary metabolite metabolism. Proteins placed by automatic annotation (unreviewed entries).

Member: aminocarboxymuconate-semialdehyde decarboxylase (EC 4.1.1.45). Genes: Acmsd (TYRSAV_R09890, A0A7L0XC49)
  (2Z,4Z)-2-amino-3-carboxymuconate 6-semialdehyde + H(+) = 2-aminomuconate 6-semialdehyde + CO2 [RHEA:16557]
